MapMan bin: Protein translocation > mitochondrion > outer mitochondrion membrane TOM translocation system > component Tom40
Species: Spirodela polyrhiza
Database: MapMan bin assignment (PLAZA 5.0)
Identifier: 23.2.1.6
Parent bin: Protein translocation > mitochondrion > outer mitochondrion membrane TOM translocation system

Genes assigned to this bin (1):
- Spipo1G0017500
